Organism: Zea mays M162W
Source: MaizeGDB_E2P2_M162W E2P2 pathway table (computationally predicted pathway/genome database)

Reaction steps:
1. 2 superoxide + 2 H+ => hydrogen peroxide + dioxygen (EC 1.15.1.1; location: periplasm (sensu Gram-negative Bacteria), cytosol)
   enzyme: superoxide dismutase, encoded by Zm00033ab009790, Zm00033ab018020, Zm00033ab026120, Zm00033ab041190, Zm00033ab147910, Zm00033ab254180, Zm00033ab287250, Zm00033ab299640, Zm00033ab302510, Zm00033ab349900, Zm00033ab367580, Zm00033ab399220, Zm00033ab400920, Zm00033ab417250, Zm00033ab435890, Zm00033ab445170
2. 2 hydrogen peroxide => 2 H2O + dioxygen (EC 1.11.1.6, 1.11.1.21; location: periplasm (sensu Gram-negative Bacteria), cytosol)
   no enzyme is linked to this step in the database

Genes (16): Zm00033ab009790, Zm00033ab018020, Zm00033ab026120, Zm00033ab041190, Zm00033ab147910, Zm00033ab254180, Zm00033ab287250, Zm00033ab299640, Zm00033ab302510, Zm00033ab349900, Zm00033ab367580, Zm00033ab399220, Zm00033ab400920, Zm00033ab417250, Zm00033ab435890, Zm00033ab445170

The pathway described above is: superoxide radicals degradation

Identifier: DETOX1-PWY
Synonyms: removal of superoxide radicals
Pathway class: Reactive Oxygen Species Degradation
Part of: reactive oxygen species degradation
Evidence in the reference record: experimental

Summary (from the reference record of this pathway):
General background: All organisms living in an aerobic environment are exposed to reactive oxygen species (ROS) that are formed through metabolic processes and various environmental stresses such as drought, air pollutants, UV light and high light intensities, chilling temperatures and external chemicals [PMID 11997379]. ROS such as superoxide- and hydroxyl radicals as well as hydrogen peroxide can cause significant damage to cell organelles accommodating vital metabolic processes such as photosynthesis and respiration. Plants have developed a defense system to face oxidative stress and scavenge oxidative radicals in form of enzymes that can detoxify ROS, such as superoxide dismutase (SOD) and catalase (CAT) (this pathway). Active oxygen species are produced during the beta-oxidation of fatty acids or as a result of photorespiration [PMID 8819328]. Arabidopsis thaliana, a member of the mustard family (oilseed plants) stores energy reserves preliminary as lipids that undergo β-oxidation during germination. As a result of that metabolic process H2O2 is produced which is detoxified by catalase. Superoxide radicals are by-products of any electron chain operating in plant cells which are disposed by superoxide dismutase. As a result ROS can be found in any compartment of the cell and plants have developed small gene families encoding for SOD and CAT that are operating in the various cell compartments [PMID 9765550] [PMID 9214587]. About the pathway: SOD's represent the first line of defense against ROS converting superoxide radicals to hydrogen peroxide and water. SOD's are differentiated with regard to their metal cofactor. There are iron-dependent, manganese-dependent and copper/zinc-dependent SOD's found in plants which differ not only by their metal cofactor but also by their subcellular location. FeSOD's are located in chloroplasts and are regarded as the most ancient SOD group. MnSOD's are found in the mitochondrion and the peroxisome and are structurally very similar to FeSOD's. The last group, the Cu-ZnSOD's operates in chloroplasts, the cytosol and even extracellular space. They are structurally very different from the other two SOD groups because of the different electrical properties of copper in comparison to iron or manganese that caused a major structural change of the protein [PMID 11997379]. To date seven SOD's have been identified Arabidopsis, three of them iron-dependent, three having copper as metal cofactor and one manganese-dependent SOD [PMID 1731963] [PMID 2263641] [PMID 9765550]. It has been demonstrated that a copper-chaperone (AtCCS, At1g12520) is crucial for the activation of all three Cu/Zn-dependent SOD's in Arabdiopsis. The SOD holoenzyme usually constitutes either a homodimer or a homotetramer. However, the exact composition of the SOD's in Arabidopsis is currently not known and remains to be verified (here displayed as polypeptides). Catalase is second in the defense line against active oxygen converting hydrogen peroxide into water and oxygen. Three genes encoding subunits of catalase and at least 6 catalase isoenzymes have been identified in Arabidopsis so far [PMID 12232134] [PMID 9214587] [PMID 8819328] [PMID 8668130]. Besides their implication in detoxifying ROS, catalase is thought to play a role in the signal transduction pathway in plants leading to the development of SAR (systemic aquired resistance) [PMID 7953568]. The functional protein of catalase is a tetramer but the question whether it exists as homo- or heterotetramer of the corresponding subunits remains to be investigated.
